Organism: Mus musculus
Source: Rat Genome Database disease ontology annotations
Evidence codes: ISO sequence orthology

Genes annotated directly (1):
- Traf3 (TNF receptor-associated factor 3): ISO from OMIM; ISO from ClinVar PMID:17576681

Disease: immunodeficiency 132A
A primary immunodeficiency disease that is characterized by increased susceptibility to infection with certain pathogens and that has material basis in heterozygous dominant-negative mutation in the TRAF3 gene on chromosome 14q32.
Identifier: DOID:0061101
Synonyms: Herpes Simplex Encephalitis 3; IIAE5; IMD132A; TRAF3 HAPLOINSUFFICIENCY
Parent terms: is a autosomal dominant disease; is a primary immunodeficiency disease; is a Herpes Simplex Encephalitis
